Organism: Sphaerobolus stellatus SS14. Proteins placed by automatic annotation (unreviewed entries).

Sub-pathway: D-glyceraldehyde 3-phosphate and glycerone phosphate from D-glucose
Step 1 of 4: hexokinase (EC 2.7.1.1). Genes: M422DRAFT_210085 (A0A0C9U9U2)
  a D-hexose + ATP = a D-hexose 6-phosphate + ADP + H(+) [RHEA:22740]
  D-fructose + ATP = D-fructose 6-phosphate + ADP + H(+) [RHEA:16125]
Step 2 of 4: glucose-6-phosphate isomerase (EC 5.3.1.9). Genes: pgi (M422DRAFT_262454, A0A0C9TXU6)
  alpha-D-glucose 6-phosphate = beta-D-fructose 6-phosphate [RHEA:11816]
Step 4 of 4: fructose-bisphosphate aldolase (EC 4.1.2.13). Genes: M422DRAFT_31324 (A0A0C9U5B7), M422DRAFT_785317 (A0A0C9UKX4)
  beta-D-fructose 1,6-bisphosphate = D-glyceraldehyde 3-phosphate + dihydroxyacetone phosphate [RHEA:14729]

Sub-pathway: pyruvate from D-glyceraldehyde 3-phosphate
Step 1 of 5: glyceraldehyde-3-phosphate dehydrogenase (phosphorylating) (EC 1.2.1.12); glyceraldehyde-3-phosphate dehydrogenase (NAD(P)(+)) (phosphorylating) (EC 1.2.1.59). Genes: M422DRAFT_55850 (A0A0C9TV54)
  D-glyceraldehyde 3-phosphate + phosphate + NAD(+) = (2R)-3-phospho-glyceroyl phosphate + NADH + H(+) [RHEA:10300]
Step 5 of 5: pyruvate kinase (EC 2.7.1.40). Genes: M422DRAFT_230321 (A0A0C9UZ53)
  pyruvate + ATP = phosphoenolpyruvate + ADP + H(+) [RHEA:18157]

Not placed at a step:
Other members. Genes: M422DRAFT_786039 (A0A0C9TPM9), M422DRAFT_54393 (A0A0C9U441), M422DRAFT_54100 (A0A0C9UWQ9), M422DRAFT_46927 (A0A0C9VRS0)

Pathway: glycolysis (carbohydrate degradation) in Sphaerobolus stellatus SS14.
